Pyrimidine metabolism - Pseudomonas kielensis
KEGG pathway pkj00240
Organism: Pseudomonas kielensis (Prokaryotes > Bacteria > other Gammaproteobacteria > Pseudomonas)
The steps and any description are KEGG's general ones. This genome's genes are matched to them by orthology.
Class: Metabolism > Nucleotide metabolism

Pyrimidine degradation, uracil => beta-alanine, thymine => 3-aminoisobutanoate (module M00046, complete in this genome)
1. Uracil <=> 5,6-Dihydrouracil. 5,6-Dihydrouracil + NAD+ <=> Uracil + NADH + H+ (R00977, EC 1.3.1.1). Catalysed by dihydropyrimidine dehydrogenase (NAD+) subunit PreT: Q1W70_24530; dihydropyrimidine dehydrogenase (NAD+) subunit PreA: preA (Q1W70_24535).
2. 5,6-Dihydrouracil <=> 3-Ureidopropionate. 5,6-Dihydrouracil + H2O <=> 3-Ureidopropionate (R02269, EC 3.5.2.2). Catalysed by dihydropyrimidinase: hydA (Q1W70_24525).
3. 3-Ureidopropionate => beta-Alanine. 3-Ureidopropionate + H2O <=> beta-Alanine + CO2 + Ammonia (R00905, EC 3.5.1.6). Catalysed by beta-ureidopropionase / N-carbamoyl-L-amino-acid hydrolase: Q1W70_24515.
4. New starting compound: Thymine <=> (R)-5,6-Dihydrothymine. (R)-5,6-Dihydrothymine + NAD+ <=> Thymine + NADH + H+ (R11026, EC 1.3.1.1). Catalysed by dihydropyrimidine dehydrogenase (NAD+) subunit PreT: Q1W70_24530; dihydropyrimidine dehydrogenase (NAD+) subunit PreA: preA.
5. (R)-5,6-Dihydrothymine <=> (R)-3-Ureidoisobutyrate. (R)-5,6-Dihydrothymine + H2O <=> (R)-3-Ureidoisobutyrate (R03055, EC 3.5.2.2). Catalysed by dihydropyrimidinase: hydA.
6. (R)-3-Ureidoisobutyrate => (R)-3-Amino-2-methylpropanoate. (R)-3-Ureidoisobutyrate + H2O <=> (R)-3-Amino-2-methylpropanoate + CO2 + Ammonia (R04666, EC 3.5.1.6). Catalysed by beta-ureidopropionase / N-carbamoyl-L-amino-acid hydrolase: Q1W70_24515.

Pyrimidine deoxyribonucleotide biosynthesis, UDP => dTTP (module M00938, complete in this genome)
1. UDP => dUDP. dUDP + Thioredoxin disulfide + H2O <=> Thioredoxin + UDP (R02018, EC 1.17.4.1). Catalysed by ribonucleoside-diphosphate reductase alpha chain: Q1W70_17080; ribonucleoside-diphosphate reductase beta chain: Q1W70_17030.
2. dUDP <=> dUTP. ATP + dUDP <=> ADP + dUTP (R02331, EC 2.7.4.6). Catalysed by nucleoside-diphosphate kinase: ndk (Q1W70_15580).
3. dUTP => dUMP. dUTP + H2O <=> dUMP + Diphosphate (R02100, EC 3.6.1.23). Catalysed by dUTP diphosphatase: dut (Q1W70_10930).
4. dUMP => dTMP. dUMP + 5,10-Methylenetetrahydrofolate <=> Dihydrofolate + dTMP (R02101, EC 2.1.1.45). Catalysed by thymidylate synthase: Q1W70_11695.
5. dTMP => dTDP. ATP + dTMP <=> ADP + dTDP (R02094, EC 2.7.4.9). Catalysed by dTMP kinase: tmk (Q1W70_02170).
6. dTDP <=> dTTP. ATP + dTDP <=> ADP + dTTP (R02093, EC 2.7.4.6). Catalysed by nucleoside-diphosphate kinase: ndk.

Pyrimidine ribonucleotide biosynthesis, UMP => UDP/UTP,CDP/CTP (module M00052, complete in this genome)
1. UMP <=> UDP. ATP + UMP <=> ADP + UDP (R00158, EC 2.7.4.22). Catalysed by uridylate kinase: pyrH (Q1W70_04785).
2. UDP <=> UTP. ATP + UDP <=> ADP + UTP (R00156, EC 2.7.4.6). Catalysed by nucleoside-diphosphate kinase: ndk.
3. UTP => CTP. ATP + UTP + Ammonia <=> ADP + Orthophosphate + CTP (R00571, EC 6.3.4.2). Catalysed by CTP synthase: Q1W70_04705. Alternatively: ATP + UTP + L-Glutamine + H2O <=> ADP + Orthophosphate + CTP + L-Glutamate (R00573, EC 6.3.4.2). Catalysed by CTP synthase: Q1W70_04705.
4. CTP <=> CDP. ATP + CDP <=> ADP + CTP (R00570, EC 2.7.4.6). Catalysed by nucleoside-diphosphate kinase: ndk.

Deoxyribonucleotide biosynthesis, ADP/GDP/CDP/UDP => dATP/dGTP/dCTP/dUTP (module M00053, complete in this genome)
1. ADP => dADP. dADP + Thioredoxin disulfide + H2O <=> Thioredoxin + ADP (R02017, EC 1.17.4.1). Catalysed by ribonucleoside-diphosphate reductase alpha chain: Q1W70_17080; ribonucleoside-diphosphate reductase beta chain: Q1W70_17030.
2. dADP => dATP. ATP + dADP <=> ADP + dATP (R01137, EC 2.7.4.6). Catalysed by nucleoside-diphosphate kinase: ndk.
3. New starting compound: GDP => dGDP. dGDP + Thioredoxin disulfide + H2O <=> GDP + Thioredoxin (R02019, EC 1.17.4.1). Catalysed by ribonucleoside-diphosphate reductase alpha chain: Q1W70_17080; ribonucleoside-diphosphate reductase beta chain: Q1W70_17030.
4. dGDP => dGTP. ATP + dGDP <=> ADP + dGTP (R01857, EC 2.7.4.6). Catalysed by nucleoside-diphosphate kinase: ndk.
5. New starting compound: CDP => dCDP. dCDP + Thioredoxin disulfide + H2O <=> Thioredoxin + CDP (R02024, EC 1.17.4.1). Catalysed by ribonucleoside-diphosphate reductase alpha chain: Q1W70_17080; ribonucleoside-diphosphate reductase beta chain: Q1W70_17030.
6. dCDP <=> dCTP. ATP + dCDP <=> ADP + dCTP (R02326, EC 2.7.4.6). Catalysed by nucleoside-diphosphate kinase: ndk.
7. New starting compound: UDP => dUDP. Reaction R02018 (Q1W70_17080, Q1W70_17030), as in step 1 of module M00938.
8. dUDP <=> dUTP. Reaction R02331 (ndk), as in step 2 of module M00938.

De novo pyrimidine biosynthesis, glutamine (+ PRPP) => UMP (module M00051, partly present)
1. L-Glutamine => Carbamoyl phosphate. 2 ATP + L-Glutamine + HCO3- + H2O <=> 2 ADP + Orthophosphate + L-Glutamate + Carbamoyl phosphate (R00575, EC 6.3.5.5). Catalysed by carbamoyl-phosphate synthase large subunit: carB (Q1W70_06375); carbamoyl-phosphate synthase small subunit: carA (Q1W70_06380).
2. Carbamoyl phosphate => N-Carbamoyl-L-aspartate. Carbamoyl phosphate + L-Aspartate <=> Orthophosphate + N-Carbamoyl-L-aspartate (R01397, EC 2.1.3.2). Catalysed by aspartate carbamoyltransferase catalytic subunit: Q1W70_11985.
3. N-Carbamoyl-L-aspartate <=> (S)-Dihydroorotate. (S)-Dihydroorotate + H2O <=> N-Carbamoyl-L-aspartate (R01993, EC 3.5.2.3). Catalysed by dihydroorotase: Q1W70_10525, Q1W70_11980, pyrC (Q1W70_15940).
4. (S)-Dihydroorotate <=> Orotate. (S)-Dihydroorotate + Quinone <=> Orotate + Hydroquinone (R01868, EC 1.3.5.2). Catalysed by dihydroorotate dehydrogenase: Q1W70_19140.
5. Orotate + 5-Phospho-alpha-D-ribose 1-diphosphate <=> Orotidine 5'-phosphate. Orotidine 5'-phosphate + Diphosphate <=> Orotate + 5-Phospho-alpha-D-ribose 1-diphosphate (R01870, EC 2.4.2.10). Catalysed by orotate phosphoribosyltransferase: pyrE (Q1W70_10915).
6. Orotidine 5'-phosphate => UMP. Orotidine 5'-phosphate <=> UMP + CO2 (R00965, EC 4.1.1.23). Catalysed by orotidine-5'-phosphate decarboxylase: pyrF (Q1W70_02425).

Further reactions
3-Oxopropanoate => 3-Hydroxypropanoate. 3-Hydroxypropanoate + NADP+ <=> 3-Oxopropanoate + NADPH + H+ (R09289, EC 1.1.1.-). Catalysed by 3-hydroxy acid dehydrogenase / malonic semialdehyde reductase: Q1W70_07470.
Uracil => UMP. UMP + Diphosphate <=> Uracil + 5-Phospho-alpha-D-ribose 1-diphosphate (R00966, EC 2.4.2.9). Catalysed by uracil phosphoribosyltransferase: upp (Q1W70_14735); pyrimidine operon attenuation protein / uracil phosphoribosyltransferase: pyrR (Q1W70_11990), Q1W70_27010.
UMP => Uridine. UMP + H2O <=> Uridine + Orthophosphate (R00963, EC 3.1.3.5). Catalysed by 5'-nucleotidase: Q1W70_18195; 5'/3'-nucleotidase: surE (Q1W70_04660).
UMP => Uracil. UMP + H2O <=> Uracil + D-Ribose 5-phosphate (R12955, EC 3.2.2.10). Catalysed by pyrimidine/purine-5'-nucleotide nucleosidase: ppnN (Q1W70_00985).
Uridine <=> Uracil. Uridine + Orthophosphate <=> Uracil + alpha-D-Ribose 1-phosphate (R01876, EC 2.4.2.2). Catalysed by purine/pyrimidine-nucleoside phosphorylase: Q1W70_18445.
dUMP => dUDP. ATP + dUMP <=> ADP + dUDP (R02098, EC 2.7.4.9). Catalysed by dTMP kinase: tmk.
dUMP => Deoxyuridine. dUMP + H2O <=> Deoxyuridine + Orthophosphate (R02102, EC 3.1.3.5). Catalysed by 5'-nucleotidase: Q1W70_18195; 5'/3'-nucleotidase: surE.
dTMP => Thymidine. dTMP + H2O <=> Thymidine + Orthophosphate (R01569, EC 3.1.3.5). Catalysed by 5'-nucleotidase: Q1W70_18195; 5'/3'-nucleotidase: surE.
dTMP => Thymine. dTMP + H2O <=> Thymine + 2-Deoxy-D-ribose 1-phosphate (R12956, EC 3.2.2.10). Catalysed by pyrimidine/purine-5'-nucleotide nucleosidase: ppnN.
Thymidine <=> Thymine + 2-Deoxy-D-ribose 1-phosphate. Thymidine + Orthophosphate <=> Thymine + 2-Deoxy-D-ribose 1-phosphate (R01570, EC 2.4.2.2). Catalysed by purine/pyrimidine-nucleoside phosphorylase: Q1W70_18445.
dTTP => dTMP. dTTP + H2O <=> dTMP + Diphosphate (R11323, EC 3.6.1.9, 3.6.1.-). Catalysed by nucleoside triphosphate diphosphatase: mazG (Q1W70_17215); nucleoside triphosphate pyrophosphatase: Q1W70_06020.
UTP => UMP. UTP + H2O <=> UMP + Diphosphate (R00662, EC 3.6.1.9, 3.6.1.-). Catalysed by nucleoside triphosphate diphosphatase: mazG; nucleoside triphosphate pyrophosphatase: Q1W70_06020; UTP pyrophosphatase: Q1W70_12220.
CTP => CMP. CTP + H2O <=> CMP + Diphosphate (R00515, EC 3.6.1.9, 3.6.1.-). Catalysed by nucleoside triphosphate diphosphatase: mazG; nucleoside triphosphate pyrophosphatase: Q1W70_06020.
CMP => Cytosine. CMP + H2O <=> Cytosine + D-Ribose 5-phosphate (R00510, EC 3.2.2.10). Catalysed by pyrimidine/purine-5'-nucleotide nucleosidase: ppnN.
Cytosine => Uracil. Cytosine + H2O <=> Uracil + Ammonia (R00974, EC 3.5.4.1). Catalysed by cytosine/creatinine deaminase: codA (Q1W70_01905).
Cytosine <=> Cytidine. Cytidine + Orthophosphate <=> Cytosine + alpha-D-Ribose 1-phosphate (R02296, EC 2.4.2.2). Catalysed by purine/pyrimidine-nucleoside phosphorylase: Q1W70_18445.
CMP => Cytidine. CMP + H2O <=> Cytidine + Orthophosphate (R00511, EC 3.1.3.5). Catalysed by 5'-nucleotidase: Q1W70_18195; 5'/3'-nucleotidase: surE.
CMP <=> CDP. ATP + CMP <=> ADP + CDP (R00512, EC 2.7.4.25). Catalysed by CMP/dCMP kinase: cmk (Q1W70_17905).
dCMP => Deoxycytidine. dCMP + H2O <=> Deoxycytidine + Orthophosphate (R01664, EC 3.1.3.5). Catalysed by 5'-nucleotidase: Q1W70_18195; 5'/3'-nucleotidase: surE.
dCMP <=> dCDP. ATP + dCMP <=> ADP + dCDP (R01665, EC 2.7.4.25). Catalysed by CMP/dCMP kinase: cmk.
2'-Deoxy-5-hydroxymethylcytidine-5'-diphosphate => 2'-Deoxy-5-hydroxymethylcytidine-5'-triphosphate. 2'-Deoxy-5-hydroxymethylcytidine-5'-diphosphate + ATP <=> 2'-Deoxy-5-hydroxymethylcytidine-5'-triphosphate + ADP (R00139, EC 2.7.4.6). Catalysed by nucleoside-diphosphate kinase: ndk.
dCTP => dUTP. dCTP + H2O <=> dUTP + Ammonia (R02325, EC 3.5.4.13). Catalysed by dCTP deaminase: dcd (Q1W70_04475).
5-Methylcytosine => Thymine. 5-Methylcytosine + H2O <=> Thymine + Ammonia (R01411, EC 3.5.4.1). Catalysed by cytosine/creatinine deaminase: codA.
3'-UMP => Uridine. 3'-UMP + H2O <=> Uridine + Orthophosphate (R01877, EC 3.1.3.6). Catalysed by 5'/3'-nucleotidase: surE.
3'-CMP => Cytidine. 3'-CMP + H2O <=> Cytidine + Orthophosphate (R02370, EC 3.1.3.6). Catalysed by 5'/3'-nucleotidase: surE.

Modules complete in this genome
Pyrimidine degradation, uracil => beta-alanine, thymine => 3-aminoisobutanoate (M00046)
Pyrimidine ribonucleotide biosynthesis, UMP => UDP/UTP,CDP/CTP (M00052)
Deoxyribonucleotide biosynthesis, ADP/GDP/CDP/UDP => dATP/dGTP/dCTP/dUTP (M00053)
Pyrimidine deoxyribonucleotide biosynthesis, UDP => dTTP (M00938)
